A KEGG organism pathway
Organism: Mycolicibacterium aurum (Prokaryotes > Bacteria > Actinomycetota > Mycolicibacterium)
Genes are placed on KEGG's reference pathway by orthology. The organism may not use every step.

Reaction sequence 1:
Step 1: D-Glyceraldehyde 3-phosphate + Pyruvate <=> 1-Deoxy-D-xylulose 5-phosphate. Pyruvate + D-Glyceraldehyde 3-phosphate <=> 1-Deoxy-D-xylulose 5-phosphate + CO2 (R05636, EC 2.2.1.7). Catalysed by 1-deoxy-D-xylulose-5-phosphate synthase: dxs_2 (NCTC10437_02300).
Step 2: 1-Deoxy-D-xylulose 5-phosphate => 2-C-Methyl-D-erythritol 4-phosphate. 2-C-Methyl-D-erythritol 4-phosphate + NADP+ <=> 1-Deoxy-D-xylulose 5-phosphate + NADPH + H+ (R05688, EC 1.1.1.267). Catalysed by 1-deoxy-D-xylulose-5-phosphate reductoisomerase: dxr (NCTC10437_02117).
Step 3: 2-C-Methyl-D-erythritol 4-phosphate => 4-(Cytidine 5'-diphospho)-2-C-methyl-D-erythritol. 2-C-Methyl-D-erythritol 4-phosphate + CTP <=> 4-(Cytidine 5'-diphospho)-2-C-methyl-D-erythritol + Diphosphate (R05633, EC 2.7.7.60). Catalysed by 2-C-methyl-D-erythritol 4-phosphate cytidylyltransferase: ispD_1 (NCTC10437_03863), ispD_2 (NCTC10437_03864).
Step 4: 4-(Cytidine 5'-diphospho)-2-C-methyl-D-erythritol => 2-Phospho-4-(cytidine 5'-diphospho)-2-C-methyl-D-erythritol. 4-(Cytidine 5'-diphospho)-2-C-methyl-D-erythritol + ATP <=> 2-Phospho-4-(cytidine 5'-diphospho)-2-C-methyl-D-erythritol + ADP (R05634, EC 2.7.1.148). Catalysed by 4-diphosphocytidyl-2-C-methyl-D-erythritol kinase: ispE (NCTC10437_04519).
Step 5: 2-Phospho-4-(cytidine 5'-diphospho)-2-C-methyl-D-erythritol => 2-C-Methyl-D-erythritol 2,4-cyclodiphosphate. 2-Phospho-4-(cytidine 5'-diphospho)-2-C-methyl-D-erythritol <=> 2-C-Methyl-D-erythritol 2,4-cyclodiphosphate + CMP (R05637, EC 4.6.1.12). Catalysed by 2-C-methyl-D-erythritol 2,4-cyclodiphosphate synthase: ispF (NCTC10437_05099).
Step 6: 2-C-Methyl-D-erythritol 2,4-cyclodiphosphate => 1-Hydroxy-2-methyl-2-butenyl 4-diphosphate. 2-C-Methyl-D-erythritol 2,4-cyclodiphosphate + 2 Reduced ferredoxin <=> 1-Hydroxy-2-methyl-2-butenyl 4-diphosphate + H2O + 2 Oxidized ferredoxin (R08689, EC 1.17.7.1). Catalysed by (E)-4-hydroxy-3-methylbut-2-enyl-diphosphate synthase: ispG (NCTC10437_02119). Alternatively: 1-Hydroxy-2-methyl-2-butenyl 4-diphosphate + H2O + Oxidized flavodoxin <=> 2-C-Methyl-D-erythritol 2,4-cyclodiphosphate + Reduced flavodoxin (R10859, EC 1.17.7.3). Catalysed by (E)-4-hydroxy-3-methylbut-2-enyl-diphosphate synthase: ispG.
Step 7: 1-Hydroxy-2-methyl-2-butenyl 4-diphosphate => Isopentenyl diphosphate. 1-Hydroxy-2-methyl-2-butenyl 4-diphosphate + 2 Reduced ferredoxin + 2 H+ <=> Isopentenyl diphosphate + 2 Oxidized ferredoxin + H2O (R05884, EC 1.17.7.4). Catalysed by 4-hydroxy-3-methylbut-2-en-1-yl diphosphate reductase: ispH (NCTC10437_04358).
Step 8: Isopentenyl diphosphate <=> Dimethylallyl diphosphate (R01123, EC 5.3.3.2). Catalysed by isopentenyl-diphosphate Delta-isomerase: fni (NCTC10437_02021), idi (NCTC10437_04610).

Reaction sequence 2:
Step 1: Dimethylallyl diphosphate + Isopentenyl diphosphate => Geranyl diphosphate. Dimethylallyl diphosphate + Isopentenyl diphosphate <=> Diphosphate + Geranyl diphosphate (R01658, EC 2.5.1.1). Catalysed by geranylgeranyl diphosphate synthase, type I: ispB (NCTC10437_03423), NCTC10437_04604.
Step 2: Geranyl diphosphate + Isopentenyl diphosphate => trans,trans-Farnesyl diphosphate. Geranyl diphosphate + Isopentenyl diphosphate <=> Diphosphate + trans,trans-Farnesyl diphosphate (R02003, EC 2.5.1.10). Catalysed by geranylgeranyl diphosphate synthase, type I: ispB, NCTC10437_04604.
Step 3: trans,trans-Farnesyl diphosphate + Isopentenyl diphosphate => Geranylgeranyl diphosphate. trans,trans-Farnesyl diphosphate + Isopentenyl diphosphate <=> Diphosphate + Geranylgeranyl diphosphate (R02061, EC 2.5.1.29). Catalysed by geranylgeranyl diphosphate synthase, type I: ispB, NCTC10437_04604.

Further reactions:
  Acetyl-CoA <=> Acetoacetyl-CoA. 2 Acetyl-CoA <=> CoA + Acetoacetyl-CoA (R00238, EC 2.3.1.16, 2.3.1.9). Catalysed by acetyl-CoA C-acetyltransferase: fadI (NCTC10437_00264), NCTC10437_01526, NCTC10437_01624, thlA (NCTC10437_01823), phbA (NCTC10437_01832), NCTC10437_02965, NCTC10437_03890, NCTC10437_04049, paaJ (NCTC10437_04403), NCTC10437_04582, NCTC10437_04657, fadA_4 (NCTC10437_04792), NCTC10437_04986, fadA_5 (NCTC10437_05014), pcaF_2 (NCTC10437_05025).
  Geranyl diphosphate + Isopentenyl diphosphate => 2-cis,6-trans-Farnesyl diphosphate. Geranyl diphosphate + Isopentenyl diphosphate <=> 2-cis,6-trans-Farnesyl diphosphate + Diphosphate (R08528, EC 2.5.1.68). Catalysed by short-chain Z-isoprenyl diphosphate synthase: NCTC10437_04387.
  2-cis,6-trans-Farnesyl diphosphate => trans,octacis-Decaprenyl diphosphate. 2-cis,6-trans-Farnesyl diphosphate + 7 Isopentenyl diphosphate <=> trans,octacis-Decaprenyl diphosphate + 7 Diphosphate (R09244, EC 2.5.1.86). Catalysed by trans,polycis-decaprenyl diphosphate synthase: uppS_2 (NCTC10437_03626).
  1-Hydroxy-2-methyl-2-butenyl 4-diphosphate => Dimethylallyl diphosphate. Dimethylallyl diphosphate + 2 Oxidized ferredoxin + H2O <=> 1-Hydroxy-2-methyl-2-butenyl 4-diphosphate + 2 Reduced ferredoxin + 2 H+ (R08210, EC 1.17.7.4). Catalysed by 4-hydroxy-3-methylbut-2-en-1-yl diphosphate reductase: ispH.

The pathway described above: Terpenoid backbone biosynthesis - Mycolicibacterium aurum
KEGG pathway mauu00900
Class: Metabolism > Metabolism of terpenoids and polyketides

Terpenoids, also known as isoprenoids, are a large class of natural products consisting of isoprene (C5) units. There are two biosynthetic pathways, the mevalonate pathway and the non-mevalonate pathway or the MEP/DOXP pathway, for the terpenoid building blocks: isopentenyl diphosphate (IPP) and dimethylallyl diphosphate (DMAPP). The action of prenyltransferases then generates higher-order building blocks: geranyl diphosphate (GPP), farsenyl diphosphate (FPP), and geranylgeranyl diphosphate (GGPP), which are the precursors of monoterpenoids (C10), sesquiterpenoids (C15), and diterpenoids (C20), respectively. Condensation of these building blocks gives rise to the precursors of sterols (C30) and carotenoids (C40). The MEP/DOXP pathway is absent in higher animals and fungi, but in green plants the MEP/DOXP and mevalonate pathways co-exist in separate cellular compartments. The MEP/DOXP pathway, operating in the plastids, is responsible for the formation of essential oil monoterpenes and linalyl acetate, some sesquiterpenes, diterpenes, and carotenoids and phytol. The mevalonate pathway, operating in the cytosol, gives rise to triterpenes, sterols, and most sesquiterpenes.

Modules complete in this genome:
  C10-C20 isoprenoid biosynthesis, bacteria (M00364)
  C10-C20 isoprenoid biosynthesis, archaea (M00365)
  C5 isoprenoid biosynthesis, non-mevalonate pathway (M00096)
